# Phvul.009G199700 targets

Organism: Phaseolus vulgaris
Source: PlantRegMap
Method: promoter motif matches that lie in conserved elements or pass the FunTFBS conservation filter

Targets with a functional binding site (FunTFBS) (10):
Phvul.010G140900, Phvul.001G091000, Phvul.010G141100, Phvul.002G112800, Phvul.010G141200, Phvul.003G009600, Phvul.001G195600, Phvul.005G064800, Phvul.007G058400, Phvul.009G197000

Targets with a motif in a conserved element (22):
Phvul.007G079800, Phvul.006G195800, Phvul.002G132500, Phvul.011G182400, Phvul.007G160200, Phvul.001G027600, Phvul.002G020200, Phvul.001G125300, Phvul.006G183100, Phvul.002G143100, Phvul.002G181800, Phvul.010G148600, Phvul.007G149500, Phvul.001G235300, Phvul.009G168400, Phvul.003G201400, Phvul.008G103600, Phvul.011G211700, Phvul.007G035700, Phvul.007G041900, Phvul.009G201900, Phvul.003G164900
